O-Antigen nucleotide sugar biosynthesis - Chloracidobacterium thermophilum
KEGG pathway ctm00541
Organism: Chloracidobacterium thermophilum (Prokaryotes > Bacteria > Acidobacteriota > Chloracidobacterium)
The steps and any description are KEGG's general ones. This genome's genes are matched to them by orthology.
Class: Metabolism > Glycan biosynthesis and metabolism

[dTDP-L-Rha biosynthesis, Glc-1P => dTDP-L-Rha (module M00793, complete in this genome)]
(1) D-Glucose 1-phosphate => dTDP-glucose. dTTP + D-Glucose 1-phosphate <=> Diphosphate + dTDP-glucose (R02328, EC 2.7.7.24). Catalysed by glucose-1-phosphate thymidylyltransferase: Cabther_A1666.
(2) dTDP-glucose => dTDP-4-oxo-6-deoxy-D-glucose. dTDP-glucose <=> dTDP-4-oxo-6-deoxy-D-glucose + H2O (R06513, EC 4.2.1.46). Catalysed by dTDP-glucose 4,6-dehydratase: Cabther_A0815, Cabther_A0956.
(3) dTDP-4-oxo-6-deoxy-D-glucose <=> dTDP-4-dehydro-beta-L-rhamnose (R06514, EC 5.1.3.13). Catalysed by dTDP-4-dehydrorhamnose 3,5-epimerase: Cabther_B0777, Cabther_A1665.
(4) dTDP-4-dehydro-beta-L-rhamnose => dTDP-L-rhamnose. dTDP-L-rhamnose + NADP+ <=> dTDP-4-dehydro-beta-L-rhamnose + NADPH + H+ (R02777, EC 1.1.1.133). Catalysed by dTDP-4-dehydrorhamnose reductase: Cabther_A0838.

[GDP-L-Fuc biosynthesis, GDP-Man => GDP-L-Fuc (module M01016, complete in this genome)]
(1) GDP-mannose => GDP-4-dehydro-6-deoxy-D-mannose. GDP-mannose <=> GDP-4-dehydro-6-deoxy-D-mannose + H2O (R00888, EC 4.2.1.47). Catalysed by GDPmannose 4,6-dehydratase: Cabther_A2234.
(2) GDP-4-dehydro-6-deoxy-D-mannose => GDP-L-fucose. GDP-L-fucose + NADP+ <=> GDP-4-dehydro-6-deoxy-D-mannose + NADPH + H+ (R05692, EC 1.1.1.271). Catalysed by GDP-L-fucose synthase: Cabther_A2235.

[CDP-Tyv biosynthesis, Glc-1P => CDP-Par => CDP-Tyv (module M01029, partly present)]
(1) D-Glucose 1-phosphate <=> CDP-glucose. CTP + D-Glucose 1-phosphate <=> Diphosphate + CDP-glucose (R00956, EC 2.7.7.33). Catalysed by glucose-1-phosphate cytidylyltransferase: Cabther_B0775.
(2) CDP-glucose => CDP-4-dehydro-6-deoxy-D-glucose. CDP-glucose <=> CDP-4-dehydro-6-deoxy-D-glucose + H2O (R02426, EC 4.2.1.45). Catalysed by CDP-glucose 4,6-dehydratase: Cabther_B0776.
(3) CDP-4-dehydro-6-deoxy-D-glucose => CDP-4-dehydro-3,6-dideoxy-D-glucose. Reaction R03391 or R03392. No gene is listed for this step.
(4) CDP-4-dehydro-3,6-dideoxy-D-glucose => CDP-3,6-dideoxy-D-glucose. Reaction R04265. No gene is listed for this step.
(5) CDP-3,6-dideoxy-D-glucose <=> CDP-3,6-dideoxy-D-mannose (R04266, EC 5.1.3.10). Catalysed by CDP-paratose 2-epimerase: Cabther_B0600, Cabther_B0601, Cabther_A1238.

[Further reactions]
- UDP-glucose => UDP-glucuronate. UDP-glucose + H2O + 2 NAD+ <=> UDP-glucuronate + 2 NADH + 2 H+ (R00286, EC 1.1.1.22). Catalysed by UDPglucose 6-dehydrogenase: Cabther_A1742.
- UDP-N-acetyl-alpha-D-glucosamine => UDP-N-acetyl-2-amino-2-deoxy-D-glucuronate. UDP-N-acetyl-alpha-D-glucosamine + 2 NAD+ + H2O <=> UDP-N-acetyl-2-amino-2-deoxy-D-glucuronate + 2 NADH + 2 H+ (R00421, EC 1.1.1.136). Catalysed by UDP-N-acetyl-D-glucosamine dehydrogenase: Cabther_B0210.
- UDP-2-acetamido-3-amino-2,3-dideoxy-alpha-D-glucuronate => UDP-2,3-diacetamido-2,3-dideoxy-alpha-D-glucuronate. Acetyl-CoA + UDP-2-acetamido-3-amino-2,3-dideoxy-alpha-D-glucuronate <=> CoA + UDP-2,3-diacetamido-2,3-dideoxy-alpha-D-glucuronate (R10100, EC 2.3.1.201). Catalysed by UDP-2-acetamido-3-amino-2,3-dideoxy-glucuronate N-acetyltransferase: Cabther_A1036.
- UDP-N-acetyl-alpha-D-glucosamine <=> UDP-N-acetyl-D-mannosamine (R00420, EC 5.1.3.14). Catalysed by UDP-N-acetylglucosamine 2-epimerase (non-hydrolysing): Cabther_A2121.
- D-Glucose 1-phosphate <=> UDP-glucose. UTP + D-Glucose 1-phosphate <=> Diphosphate + UDP-glucose (R00289, EC 2.7.7.9). Catalysed by UTP--glucose-1-phosphate uridylyltransferase: Cabther_A0873.
- N-Acetyl-alpha-D-glucosamine 1-phosphate => UDP-N-acetyl-alpha-D-glucosamine. UTP + N-Acetyl-alpha-D-glucosamine 1-phosphate <=> Diphosphate + UDP-N-acetyl-alpha-D-glucosamine (R00416, EC 2.7.7.23). Catalysed by bifunctional UDP-N-acetylglucosamine pyrophosphorylase / glucosamine-1-phosphate N-acetyltransferase: Cabther_A0219.

[Other genes on the map]
- Cabther_B0778: Nucleoside-diphosphate-sugar epimerase [K01784; EC 5.1.3.2]
- Cabther_A1147: Nucleoside-diphosphate-sugar epimerase [K01784; EC 5.1.3.2]
- Cabther_B0224: Nucleoside-diphosphate-sugar epimerase [K01784; EC 5.1.3.2]
- Cabther_B0337: Nucleoside-diphosphate-sugar epimerase [K01784; EC 5.1.3.2]
- Cabther_A0767: UDP-galactose 4-epimerase [K01784; EC 5.1.3.2]
- Cabther_B0549: mannose-6-phosphate isomerase, type 2 [K01809; EC 5.3.1.8]

[Modules complete in this genome]
- CMP-KDO biosynthesis, ribulose-5P => CMP-KDO (M00063)
- dTDP-L-Rha biosynthesis, Glc-1P => dTDP-L-Rha (M00793)
- GDP-L-Fuc biosynthesis, GDP-Man => GDP-L-Fuc (M01016)
